Organism: Deinococcus ficus. Proteins placed by automatic annotation (unreviewed entries).

Member: pyridoxal 5'-phosphate synthase (glutamine hydrolyzing) (EC 4.3.3.6). Genes: pdxS (DFI_06805, A0A221SVU0)
  aldehydo-D-ribose 5-phosphate + D-glyceraldehyde 3-phosphate + L-glutamine = pyridoxal 5'-phosphate + L-glutamate + phosphate + 3 H2O + H(+) [RHEA:31507]
Member: pyridoxal 5'-phosphate synthase (glutamine hydrolyzing) (EC 4.3.3.6); glutaminase (EC 3.5.1.2). Genes: pdxT (DFI_06810, A0A221SVR5)
  aldehydo-D-ribose 5-phosphate + D-glyceraldehyde 3-phosphate + L-glutamine = pyridoxal 5'-phosphate + L-glutamate + phosphate + 3 H2O + H(+) [RHEA:31507]
  L-glutamine + H2O = L-glutamate + NH4(+) [RHEA:15889]

Pathway: pyridoxal 5'-phosphate biosynthesis (cofactor biosynthesis) in Deinococcus ficus.
